L-glutamine degradation I

Organism: Cicer arietinum ICC4958
Source: Carietinum_icc4958Cyc enzyme list, placed on PMN pathways by enzyme name (computationally predicted pathway/genome database)

Identifier: GLUTAMINDEG-PWY
Pathway class: L-glutamine Degradation
Linked pathways: L-glutamate -> L-glutamate degradation II
Evidence in the reference record: experimental

Summary (from the reference record of this pathway):
General Background

L-glutamine is the amino group donor for many cellular biosynthetic reactions and serves as a storage reservoir of ammonia, playing an important role in nitrogen metabolism. In eukaryotes, L-glutamine is converted to L-glutamate by glutaminase, the enzyme responsible for L-glutamine catabolism. In plants, bacteria, and archaea, L-glutamine can also be converted to L-glutamate by the reversible glutamate synthase reaction, also known as GOGAT for glutamine: α-oxoglutarate aminotransferase (see pathway glutamine degradation II). [Voet04, Gottschalk86]

About This Pathway

Wild-type Escherichia coli K-12 grows only poorly on L-glutamine as the sole source of carbon, although mutants that gain the ability to utilize L-glutamine can be isolated easily [PMID 6115851]. In contrast, L-glutamine supports rapid growth as the sole source of nitrogen, although growth is biphasic with a transition in mid-log phase [PMID 12218022]. No mutants unable to utilize L-glutamine as the sole source of nitrogen have been identified.

Two enzymes able to degrade L-glutamine, glutaminase and glutaminase B, were purified from Escherichia coli B; no mutants were identified at the time, and thus the identity of the genes encoding them has not been established. Recently, two genes encoding glutaminases with properties resembling those of glutaminase A and B have been identified in Escherichia coli K-12 [PMID 18459799]. Reviewed in Reitzer, L., Catabolism of Amino Acids and Related Compounds, Module 3.4.7 [ECOSAL].

Steps:
1. L-glutamine + H2O => L-glutamate + ammonia + H+ (EC 3.5.1.38, 3.5.1.2; GLUTAMIN-RXN)
   enzyme: glutaminase, encoded by Ca_19727, Ca_13767, Ca_13769, Ca_14034, Ca_14148, Ca_00545, Ca_06898, Ca_01714, Ca_26315, Ca_26773, Ca_15750, Ca_02459, Ca_16295, Ca_28642, Ca_28668, Ca_16952, Ca_03782, Ca_20408, Ca_09845, Ca_04287, Ca_10165, Ca_29763, Ca_17903, Ca_18189, Ca_18610, Ca_12274, Ca_12303, Ca_12395, Ca_12448

Genes (29): Ca_19727, Ca_13767, Ca_13769, Ca_14034, Ca_14148, Ca_00545, Ca_06898, Ca_01714, Ca_26315, Ca_26773, Ca_15750, Ca_02459, Ca_16295, Ca_28642, Ca_28668, Ca_16952, Ca_03782, Ca_20408, Ca_09845, Ca_04287, Ca_10165, Ca_29763, Ca_17903, Ca_18189, Ca_18610, Ca_12274, Ca_12303, Ca_12395, Ca_12448
